Aromatic Compounds Degradation, B Ketoadipate pathway in Pseudonocardia autotrophica NRRL B 16064
Subsystem of EMBL GEMs Pseudonocardia autotrophica NRRL B 16064, a genome-scale metabolic model of Pseudonocardia autotrophica NRRL B 16064. It holds 12 reactions and 20 genes.
The model file names no subsystems; reactions are grouped by the subsystem or pathway that their identifiers have in BiGG, VMH, KEGG or MetaCyc, so a group may be only a fragment of its pathway.

1. 4 hydroxybenzoate NADPHoxygen oxidoreductase  3 hydroxylating (4HBHYOX), EC 1.14.13.33
   4-Hydroxybenzoate + H+ + NADPH + O2 => H2O + NADP+ + 3,4-Dihydroxybenzoate  (cytosol)
   Genes: WP_037048426.1

2. Protocatechuate 3 4 dioxygenase (PCADYOX), EC 1.13.11.3
   O2 + 3,4-Dihydroxybenzoate => 2 H+ + Cis,cis-Butadiene-1,2,4-tricarboxylate  (cytosol)
   Genes: WP_037049217.1 and WP_037049218.1

3. MUCCY kt (MUCCY_kt), EC 5.5.1.2
   H+ + Cis,cis-Butadiene-1,2,4-tricarboxylate => 4-Carboxymuconolactone  (cytosol)
   Genes: WP_037041229.1

4. 4CMLCL kt (4CMLCL_kt), EC 4.1.1.44
   H+ + 4-Carboxymuconolactone => CO2 + 5-Oxo-4,5-dihydrofuran-2-acetate  (cytosol)
   Genes: WP_037050201.1

5. Mucolactone isomerase (MUCLI), EC 5.3.3.4
   Mucolactone <=> 5-Oxo-4,5-dihydrofuran-2-acetate  (cytosol)
   Genes: WP_037045728.1

6. 3-oxoadipate enol-lactone hydrolase (OXOAEL), EC 3.1.1.24
   H2O + 5-Oxo-4,5-dihydrofuran-2-acetate => H+ + 3-Oxoadipate  (cytosol)
   Genes: WP_037042056.1

7. Benzoate 1,2-dioxygenase (BZ12DOX), EC 1.14.12.10
   H+ + NADH + O2 + Benzoate => NAD+ + Cis-1,2-Dihydroxycyclohexa-3,5-diene-1-carboxylate  (cytosol)
   Genes: (WP_037045579.1 and WP_037045585.1) or (WP_037045579.1 and WP_037045585.1 and WP_037045586.1) or (WP_037045586.1 and WP_037048581.1 and WP_051737170.1)

8. 1,2-dihydrodihydroxybenzoate dehydrogenase (BZDIOLDH), EC 1.3.1.25
   NAD+ + Cis-1,2-Dihydroxycyclohexa-3,5-diene-1-carboxylate => CO2 + NADH + Catechol  (cytosol)
   Genes: WP_081924533.1

9. Catechol 1,2-dioxygenase; (CATDOX), EC 1.13.11.1
   O2 + Catechol => 2 H+ + Cis,cis-Muconate  (cytosol)
   Genes: WP_037045340.1 or WP_081924641.1

10. Muconate cycloisomerase (MUCCYCI), EC 5.5.1.1
   H+ + Cis,cis-Muconate <=> Mucolactone  (cytosol)
   Genes: WP_037039592.1 or WP_037045588.1

11. Dehydroshikimate dehydratase (DHSKDH), EC 4.2.1.118
   3-Dehydroshikimate => H2O + 3,4-Dihydroxybenzoate  (cytosol)
   Genes: WP_037041498.1

12. Vanillateoxygen oxidoreductase  demethylating (VNTDM), EC 1.14.13.82
   H+ + NADH + O2 + Vanillate => Formaldehyde + H2O + NAD+ + 3,4-Dihydroxybenzoate  (cytosol)
   Genes: WP_037038996.1 and WP_037053300.1

Genes: WP_037050201.1, WP_037048426.1, WP_037045579.1, WP_037045585.1, WP_037045586.1, WP_037048581.1, WP_051737170.1, WP_081924533.1, WP_037045340.1, WP_081924641.1, WP_037041498.1, WP_037039592.1, WP_037045588.1, WP_037041229.1, WP_037045728.1, WP_037042056.1, WP_037049217.1, WP_037049218.1, WP_037038996.1, WP_037053300.1